Type II secretion/Type IV pili in Ferrimonas balearica DSM 9799

Genome GCF_000148645.1 (Gammaproteobacteria); 21 of 27 orthologous groups present.

- FimT, Type IV pilus assembly protein FimT or FimU (COG4970): FBAL_RS19485 (WP_013344302.1, 170 aa), FBAL_RS19600 (WP_013345481.1, 187 aa)
- GspC, Type II secretion system/type IV pili GspC/PulC/PilP protein, contains PDZ domain (COG3031): FBAL_RS01095 (WP_013343733.1, 309 aa)
- GspD, Type II/type III secretion systems/type IV pilus secretin GspD/PulD/PilQ/YscC/InvG/EscC/HrcC,GspD/ SctC family (COG1450): FBAL_RS01100 (WP_013343734.1, 723 aa), FBAL_RS17785 (WP_148226778.1, 547 aa)
- GspE, Type II secretion system/type IV pilus assembly ATPase GspE/PulE/PilB (COG2804): FBAL_RS01105 (WP_013343735.1, 514 aa), FBAL_RS01915 (WP_013343883.1, 520 aa), FBAL_RS17770 (WP_013346978.1, 584 aa)
- GspF, Type II secretion system/type IV pilus membrane platform protein GspF/PulF/PilC (COG1459): FBAL_RS01110 (WP_013343736.1, 407 aa), FBAL_RS01910 (WP_013343882.1, 419 aa), FBAL_RS17765 (WP_013346977.1, 405 aa)
- GspL, Type II secretion system/type IV pilus alignment protein GspL/PulL/PilM (COG4972): FBAL_RS01680 (WP_013343836.1, 359 aa), FBAL_RS17805 (WP_148226779.1, 252 aa)
- GspM, Type II secretion system/type IV pilus alignment protein GspM/PulM/PilN (COG3166): FBAL_RS01685 (WP_013343837.1, 201 aa)
- GspN, Type II secretion system protein GspN/PulN (COG6001): FBAL_RS01150 (WP_013343744.1, 251 aa)
- GspO, Type II secretion system/type IV prepilin peptidase GspO/PulO/PilD (COG1989): FBAL_RS01905 (WP_013343881.1, 293 aa)
- GspO, Type II secretion system/type IV prepilin peptidase GspO/PulO/PilD (COG2165): FBAL_RS01115 (WP_013343737.1, 148 aa), FBAL_RS01125 (WP_013343739.1, 122 aa), FBAL_RS17740 (WP_013346972.1, 173 aa), FBAL_RS17755 (WP_013346975.1, 193 aa), FBAL_RS19740 (WP_013346971.1, 258 aa), FBAL_RS20330 (WP_013346973.1, 145 aa), FBAL_RS20750 (WP_013346582.1, 183 aa), FBAL_RS20765 (WP_013346974.1, 158 aa)
- ComE, Type II secretion system/DNA uptake membrane channel ComE/HofQ (COG4796): FBAL_RS01700 (WP_013343840.1, 681 aa)
- PulJ, Type II secretion system protein PulJ/XcpW (COG4795): FBAL_RS01130 (WP_013343740.1, 247 aa)
- PilO, Type II secretion system/type IV pilus alignment protein PilO (COG3167): FBAL_RS01690 (WP_013343838.1, 200 aa)
- FimV, Type IV pilus assembly protein FimV (COG3170): FBAL_RS13435 (WP_013346120.1, 576 aa)
- PilA, Type IV pilus major pilin PilA (COG4969): FBAL_RS01920 (WP_013343884.1, 142 aa)
- PilE, Type IV pilus minor pilin/pseudopilin PilE (COG4968): FBAL_RS04080 (WP_013344307.1, 131 aa), FBAL_RS10050 (WP_013345482.1, 144 aa)
- PilF, Type IV pilus assembly pilotin PilF, contains TPR repeats (COG3063): FBAL_RS02990 (WP_049779319.1, 352 aa), FBAL_RS05810 (WP_013344645.1, 656 aa), FBAL_RS09300 (WP_013345344.1, 192 aa), FBAL_RS14105 (WP_013346257.1, 257 aa)
- PilT, Type IV pilus retraction ATPase PilT/PilU (COG2805): FBAL_RS15095 (WP_013346450.1, 344 aa)
- PilV, Type IV pilus minor pilin/pseudopilin PilV (COG4967): FBAL_RS04060 (WP_013344303.1, 183 aa), FBAL_RS10030 (WP_013345478.1, 728 aa)
- PilW, Type IV pilus minor pilin/pseudopilin PilW (COG4966): FBAL_RS04065 (WP_013344304.1, 324 aa), FBAL_RS10040 (WP_013345480.1, 238 aa)
- PilY1, Type IV pilus tip-associated adhesin PilY1 (COG3419): FBAL_RS04075 (WP_013344306.1, 1182 aa), FBAL_RS04105 (WP_013344312.1, 1183 aa)
Not found in this genome: EpsS (COG6003), GspS (COG6002), PilJ (COG6004), PilX (COG4726), PilX2 (COG6006), PilY2 (COG6005)
